Coenzyme metabolism > coenzyme A biosynthesis > phosphopantothenoylcysteine synthetase
Hordeum vulgare, MapMan bin assignment (PLAZA 5.0)

Identifier: 7.4.3
Parent bin: Coenzyme metabolism > coenzyme A biosynthesis

Genes assigned to this bin (1):
- Horvu_MOREX_7H01G698600
